Organism: Waltera intestinalis. Proteins placed by automatic annotation (unreviewed entries).

Sub-pathway: N(2)-acetyl-L-ornithine from L-glutamate
Step 1 of 4: amino-acid N-acetyltransferase (EC 2.3.1.1); glutamate N-acetyltransferase (EC 2.3.1.35). Genes: argJ (FYJ59_00310, A0A6L5YEG7)
  L-glutamate + acetyl-CoA = N-acetyl-L-glutamate + CoA + H(+) [RHEA:24292]
  N(2)-acetyl-L-ornithine + L-glutamate = N-acetyl-L-glutamate + L-ornithine [RHEA:15349]
Step 2 of 4: acetylglutamate kinase (EC 2.7.2.8). Genes: argB (FYJ59_00315, A0A6L5YG84)
  N-acetyl-L-glutamate + ATP = N-acetyl-L-glutamyl 5-phosphate + ADP [RHEA:14629]
Step 3 of 4: N-acetyl-gamma-glutamyl-phosphate reductase (EC 1.2.1.38). Genes: argC (FYJ59_00300, A0A6L5YEJ0)
  N-acetyl-L-glutamate 5-semialdehyde + phosphate + NADP(+) = N-acetyl-L-glutamyl 5-phosphate + NADPH + H(+) [RHEA:21588]
Step 4 of 4: acetylornithine transaminase (EC 2.6.1.11). Genes: argD (FYJ59_00320, A0A6L5YFE6)
  N(2)-acetyl-L-ornithine + 2-oxoglutarate = N-acetyl-L-glutamate 5-semialdehyde + L-glutamate [RHEA:18049]

Sub-pathway: carbamoyl phosphate from bicarbonate
Step 1 of 1: carbamoyl-phosphate synthase (glutamine-hydrolyzing) (EC 6.3.5.5). Genes: carA (FYJ59_05305, A0A6L5YHE9)
  hydrogencarbonate + L-glutamine + 2 ATP + H2O = carbamoyl phosphate + L-glutamate + 2 ADP + phosphate + 2 H(+) [RHEA:18633]
  L-glutamine + H2O = L-glutamate + NH4(+) [RHEA:15889]
Step 1 of 1: carbamoyl-phosphate synthase (glutamine-hydrolyzing) (EC 6.3.5.5); carbamoyl-phosphate synthase (ammonia) (EC 6.3.4.16). Genes: carB (FYJ59_05300, A0A6L5YIE7)
  hydrogencarbonate + L-glutamine + 2 ATP + H2O = carbamoyl phosphate + L-glutamate + 2 ADP + phosphate + 2 H(+) [RHEA:18633]
  hydrogencarbonate + NH4(+) + 2 ATP = carbamoyl phosphate + 2 ADP + phosphate + 2 H(+) [RHEA:18029]

Sub-pathway: L-arginine from L-ornithine and carbamoyl phosphate
Step 2 of 3: argininosuccinate synthase (EC 6.3.4.5). Genes: argG (FYJ59_00290, A0A6L5YGB4)
  L-citrulline + L-aspartate + ATP = 2-(N(omega)-L-arginino)succinate + AMP + diphosphate + H(+) [RHEA:10932]
Step 3 of 3: argininosuccinate lyase (EC 4.3.2.1). Genes: argH (FYJ59_12040, A0A6L5YLW3)
  2-(N(omega)-L-arginino)succinate = fumarate + L-arginine [RHEA:24020]

Not placed at a step:
Other members. Genes: argR (FYJ59_10820, A0A6L5YL91)

Pathway: L-arginine biosynthesis (amino-acid biosynthesis) in Waltera intestinalis.
